# Aminoacyl-tRNA biosynthesis - Dickeya aquatica
KEGG pathway daq00970
Organism: Dickeya aquatica (Prokaryotes > Bacteria > Enterobacteria > Dickeya)
Derived from the reference map by orthology, which does not show that the pathway is active here.
Class: Genetic Information Processing > Translation

Reactions
- L-Tyrosine => L-Tyrosyl-tRNA(Tyr). ATP + L-Tyrosine + tRNA(Tyr) <=> AMP + Diphosphate + L-Tyrosyl-tRNA(Tyr) (R02918, EC 6.1.1.1). Catalysed by tyrosyl-tRNA synthetase: tyrS (DAQ1742_02718).
- L-Alanine => L-Alanyl-tRNA. ATP + L-Alanine + tRNA(Ala) <=> AMP + Diphosphate + L-Alanyl-tRNA (R03038, EC 6.1.1.7). Catalysed by alanyl-tRNA synthetase: alaS (DAQ1742_00951).
- L-Arginine => L-Arginyl-tRNA(Arg). ATP + L-Arginine + tRNA(Arg) <=> AMP + Diphosphate + L-Arginyl-tRNA(Arg) (R03646, EC 6.1.1.19). Catalysed by arginyl-tRNA synthetase: argS (DAQ1742_02319).
- L-Asparagine => L-Asparaginyl-tRNA(Asn). ATP + L-Asparagine + tRNA(Asn) <=> AMP + Diphosphate + L-Asparaginyl-tRNA(Asn) (R03648, EC 6.1.1.22). Catalysed by asparaginyl-tRNA synthetase: asnS (DAQ1742_02788).
- L-Cysteine => L-Cysteinyl-tRNA(Cys). ATP + L-Cysteine + tRNA(Cys) <=> AMP + Diphosphate + L-Cysteinyl-tRNA(Cys) (R03650, EC 6.1.1.16). Catalysed by cysteinyl-tRNA synthetase: cysS (DAQ1742_01167).
- L-Glutamine => Glutaminyl-tRNA. ATP + L-Glutamine + tRNA(Gln) <=> AMP + Diphosphate + Glutaminyl-tRNA (R03652, EC 6.1.1.18). Catalysed by glutaminyl-tRNA synthetase: glnS (DAQ1742_03014).
- Glycine => Glycyl-tRNA(Gly). ATP + Glycine + tRNA(Gly) <=> AMP + Diphosphate + Glycyl-tRNA(Gly) (R03654, EC 6.1.1.14). Catalysed by glycyl-tRNA synthetase alpha chain: glyQ (DAQ1742_04370); glycyl-tRNA synthetase beta chain: glyS (DAQ1742_04369).
- L-Histidine => L-Histidyl-tRNA(His). ATP + L-Histidine + tRNA(His) <=> AMP + Diphosphate + L-Histidyl-tRNA(His) (R03655, EC 6.1.1.21). Catalysed by histidyl-tRNA synthetase: hisS (DAQ1742_01109).
- L-Isoleucine => L-Isoleucyl-tRNA(Ile). ATP + L-Isoleucine + tRNA(Ile) <=> AMP + Diphosphate + L-Isoleucyl-tRNA(Ile) (R03656, EC 6.1.1.5). Catalysed by isoleucyl-tRNA synthetase: ileS (DAQ1742_03877).
- L-Leucine => L-Leucyl-tRNA. ATP + L-Leucine + tRNA(Leu) <=> AMP + Diphosphate + L-Leucyl-tRNA (R03657, EC 6.1.1.4). Catalysed by leucyl-tRNA synthetase: leuS (DAQ1742_03043).
- L-Lysine => L-Lysyl-tRNA. ATP + L-Lysine + tRNA(Lys) <=> AMP + Diphosphate + L-Lysyl-tRNA (R03658, EC 6.1.1.6). Catalysed by lysyl-tRNA synthetase, class II: lysS (DAQ1742_00750).
- L-Methionine => L-Methionyl-tRNA. ATP + L-Methionine + tRNA(Met) <=> AMP + Diphosphate + L-Methionyl-tRNA (R03659, EC 6.1.1.10). Catalysed by methionyl-tRNA synthetase: metG (DAQ1742_02936), metG (DAQ1742_00822).
- L-Methionyl-tRNA + 10-Formyltetrahydrofolate <=> Tetrahydrofolate + N-Formylmethionyl-tRNA (R03940, EC 2.1.2.9). Catalysed by methionyl-tRNA formyltransferase: fmt (DAQ1742_04021).
- L-Phenylalanine => L-Phenylalanyl-tRNA(Phe). ATP + L-Phenylalanine + tRNA(Phe) <=> AMP + Diphosphate + L-Phenylalanyl-tRNA(Phe) (R03660, EC 6.1.1.20). Catalysed by phenylalanyl-tRNA synthetase alpha chain: pheS (DAQ1742_02474), DAQ1742_03583; phenylalanyl-tRNA synthetase beta chain: pheT (DAQ1742_02473).
- L-Proline => L-Prolyl-tRNA(Pro). ATP + L-Proline + tRNA(Pro) <=> AMP + Diphosphate + L-Prolyl-tRNA(Pro) (R03661, EC 6.1.1.15). Catalysed by prolyl-tRNA synthetase: proS (DAQ1742_03521).
- L-Serine => L-Seryl-tRNA(Ser). ATP + L-Serine + tRNA(Ser) <=> AMP + Diphosphate + L-Seryl-tRNA(Ser) (R03662, EC 6.1.1.11). Catalysed by seryl-tRNA synthetase: serS (DAQ1742_02070).
- L-Threonine => L-Threonyl-tRNA(Thr). ATP + L-Threonine + tRNA(Thr) <=> AMP + Diphosphate + L-Threonyl-tRNA(Thr) (R03663, EC 6.1.1.3). Catalysed by threonyl-tRNA synthetase: thrS (DAQ1742_02478).
- L-Tryptophan => L-Tryptophanyl-tRNA(Trp). ATP + L-Tryptophan + tRNA(Trp) <=> AMP + Diphosphate + L-Tryptophanyl-tRNA(Trp) (R03664, EC 6.1.1.2). Catalysed by tryptophanyl-tRNA synthetase: trpS (DAQ1742_04121).
- L-Valine => L-Valyl-tRNA(Val). ATP + L-Valine + tRNA(Val) <=> AMP + Diphosphate + L-Valyl-tRNA(Val) (R03665, EC 6.1.1.9). Catalysed by valyl-tRNA synthetase: valS (DAQ1742_00493).
- L-Aspartate => L-Aspartyl-tRNA(Asp). tRNA(Asp) + L-Aspartate + ATP <=> L-Aspartyl-tRNA(Asp) + Diphosphate + AMP (R05577, EC 6.1.1.12). Catalysed by aspartyl-tRNA synthetase: aspS (DAQ1742_02311).
- L-Glutamate => L-Glutamyl-tRNA(Glu). tRNA(Glu) + L-Glutamate + ATP <=> L-Glutamyl-tRNA(Glu) + Diphosphate + AMP (R05578, EC 6.1.1.17). Catalysed by glutamyl-tRNA synthetase: gltX (DAQ1742_01035).
- L-Serine => L-Seryl-tRNA(Sec). ATP + L-Serine + tRNA(Sec) <=> AMP + Diphosphate + L-Seryl-tRNA(Sec) (R08218, EC 6.1.1.11). Catalysed by seryl-tRNA synthetase: serS.

Other genes on the map
- DAQ1742_01038: tRNA-Ala [K14218]
- DAQ1742_01037: tRNA-Ala [K14218]
- DAQ1742_00274: tRNA-Ala [K14218]
- DAQ1742_00317: tRNA-Ala [K14218]
- DAQ1742_04276: tRNA-Ala [K14218]
- DAQ1742_00954: tRNA-Arg [K14219]
- DAQ1742_04232: tRNA-Arg [K14219]
- DAQ1742_00955: tRNA-Arg [K14219]
- DAQ1742_00956: tRNA-Arg [K14219]
- DAQ1742_01296: tRNA-Arg [K14219]
- DAQ1742_01231: tRNA-Arg [K14219]
- DAQ1742_01466: tRNA-Asn [K14220]
- DAQ1742_01867: tRNA-Asn [K14220]
- DAQ1742_02743: tRNA-Asn [K14220]
- DAQ1742_00984: tRNA-Asp [K14221]
- DAQ1742_00991: tRNA-Asp [K14221]
- DAQ1742_04273: tRNA-Asp [K14221]
- DAQ1742_01876: tRNA-Cys [K14222]
- DAQ1742_03024: tRNA-Gln [K14223]
- DAQ1742_03025: tRNA-Gln [K14223]
- DAQ1742_03027: tRNA-Gln [K14223]
- DAQ1742_00013: tRNA-Glu [K14224]
- DAQ1742_00979: tRNA-Glu [K14224]
- DAQ1742_03513: tRNA-Glu [K14224]
- DAQ1742_04009: tRNA-Glu [K14224]
- DAQ1742_00752: tRNA-Gly [K14225]
- DAQ1742_01875: tRNA-Gly [K14225]
- DAQ1742_03951: tRNA-Gly [K14225]
- DAQ1742_03953: tRNA-Gly [K14225]
- DAQ1742_03973: tRNA-Gly [K14225]
- DAQ1742_00282: tRNA-Gly [K14225]
- DAQ1742_04231: tRNA-His [K14226]
- DAQ1742_00273: tRNA-Ile [K14227]
- DAQ1742_00316: tRNA-Ile [K14227]
- DAQ1742_04277: tRNA-Ile [K14227]
- DAQ1742_01877: tRNA-Leu [K14228]
- DAQ1742_03023: tRNA-Leu [K14228]
- DAQ1742_00499: tRNA-Leu [K14228]
- DAQ1742_00727: tRNA-Leu [K14228]
- DAQ1742_00728: tRNA-Leu [K14228]
- DAQ1742_00729: tRNA-Leu [K14228]
- DAQ1742_04230: tRNA-Leu [K14228]
- DAQ1742_00693: tRNA-Leu [K14228]
- DAQ1742_01870: tRNA-Lys [K14229]
- DAQ1742_01030: tRNA-Lys [K14229]
- DAQ1742_02966: tRNA-Lys [K14229]
- DAQ1742_02967: tRNA-Lys [K14229]
- DAQ1742_02968: tRNA-Lys [K14229]
- DAQ1742_00670: tRNA-Met [K14230]
- DAQ1742_00694: tRNA-Met [K14230]
- DAQ1742_03022: tRNA-Met [K14230]
- DAQ1742_03026: tRNA-Met [K14230]
- DAQ1742_03348: tRNA-Met [K14230]
- DAQ1742_03349: tRNA-Met [K14230]
- DAQ1742_00587: tRNA-Phe [K14231]
- DAQ1742_03377: tRNA-Phe [K14231]
- DAQ1742_01971: tRNA-Pro [K14232]
- DAQ1742_04229: tRNA-Pro [K14232]
- DAQ1742_00045: tRNA-Pro [K14232]
- DAQ1742_02330: tRNA-Ser [K14233]
- DAQ1742_01148: tRNA-Ser [K14233]
- DAQ1742_00953: tRNA-Ser [K14233]
- DAQ1742_02874: tRNA-Ser [K14233]
- DAQ1742_02745: tRNA-Ser [K14233]
- DAQ1742_00283: tRNA-Thr [K14234]
- DAQ1742_00280: tRNA-Thr [K14234]
- DAQ1742_03448: tRNA-Thr [K14234]
- DAQ1742_00982: tRNA-Thr [K14234]
- DAQ1742_04272: tRNA-Trp [K14235]
- DAQ1742_02264: tRNA-Tyr [K14236]
- DAQ1742_00281: tRNA-Pseudo-GTA [K14236]
- DAQ1742_01031: tRNA-Val [K14237]
- DAQ1742_02738: tRNA-Val [K14237]
- DAQ1742_02739: tRNA-Val [K14237]
- DAQ1742_01032: tRNA-Val [K14237]
- DAQ1742_01033: tRNA-Val [K14237]
